Heparan sulfate biosynthesis in Chelonoidis abingdonii

Class: Glycan metabolism. Proteins placed by automatic annotation (unreviewed entries).

Member: [heparan sulfate]-glucosamine N-sulfotransferase (EC 2.8.2.8). Genes: NDST1 (A0A8C0H491)
  alpha-D-glucosaminyl-[heparan sulfate](n) + 3'-phosphoadenylyl sulfate = N-sulfo-alpha-D-glucosaminyl-[heparan sulfate](n) + adenosine 3',5'-bisphosphate + 2 H(+) [RHEA:21980]
Member: protein xylosyltransferase (EC 2.4.2.26). Genes: XYLT2 (A0A8C0GZG7), XYLT1 (A0A8C0H7C8)
  L-seryl-[protein] + UDP-alpha-D-xylose = 3-O-(beta-D-xylosyl)-L-seryl-[protein] + UDP + H(+) [RHEA:50192]
Other members. Genes: LOC116814727 (A0A8C0GDT5), NDST2 (A0A8C0GR14), ENSCABG00000014816.1 (A0A8C0H7P5)
